Organism: Microbulbifer yueqingensis. Proteins placed by automatic annotation (unreviewed entries).

Member: enoyl-[acyl-carrier-protein] reductase (NADH) (EC 1.3.1.9); trans-2-enoyl-CoA reductase (NAD(+)) (EC 1.3.1.44). Genes: fabV (SAMN05216212_0691, A0A1G8VTE8)
  a 2,3-saturated acyl-[ACP] + NAD(+) = a (2E)-enoyl-[ACP] + NADH + H(+) [RHEA:10240]
  a 2,3-saturated acyl-CoA + NAD(+) = a (2E)-enoyl-CoA + NADH + H(+) [RHEA:18177]
Member: 3-hydroxyacyl-[acyl-carrier-protein] dehydratase (EC 4.2.1.59); trans-2-decenoyl-[acyl-carrier-protein] isomerase (EC 5.3.3.14). Genes: fabA (SAMN05216212_3234, A0A1G9EU96)
  a (3R)-hydroxyacyl-[ACP] = a (2E)-enoyl-[ACP] + H2O [RHEA:13097]
  (3R)-hydroxydecanoyl-[ACP] = (2E)-decenoyl-[ACP] + H2O [RHEA:41860]
  (2E)-decenoyl-[ACP] = (3Z)-decenoyl-[ACP] [RHEA:23568]
Member: 3-oxoacyl-[acyl-carrier-protein] reductase (EC 1.1.1.100). Genes: SAMN05216212_1666 (A0A1G8ZKY6)
  a (3R)-hydroxyacyl-[ACP] + NADP(+) = a 3-oxoacyl-[ACP] + NADPH + H(+) [RHEA:17397]
Member: beta-ketoacyl-[acyl-carrier-protein] synthase I (EC 2.3.1.41). Genes: SAMN05216212_3233 (A0A1G9ETQ0)
  a fatty acyl-[ACP] + malonyl-[ACP] + H(+) = a 3-oxoacyl-[ACP] + holo-[ACP] + CO2 [RHEA:22836]
  (3Z)-decenoyl-[ACP] + malonyl-[ACP] + H(+) = 3-oxo-(5Z)-dodecenoyl-[ACP] + holo-[ACP] + CO2 [RHEA:54940]
Member: beta-ketoacyl-[acyl-carrier-protein] synthase I (EC 2.3.1.41); beta-ketoacyl-[acyl-carrier-protein] synthase II (EC 2.3.1.179). Genes: SAMN05216212_1668 (A0A1G8ZNQ0)
  a fatty acyl-[ACP] + malonyl-[ACP] + H(+) = a 3-oxoacyl-[ACP] + holo-[ACP] + CO2 [RHEA:22836]
  (9Z)-hexadecenoyl-[ACP] + malonyl-[ACP] + H(+) = 3-oxo-(11Z)-octadecenoyl-[ACP] + holo-[ACP] + CO2 [RHEA:55040]
Other members. Genes: acpP (SAMN05216212_1667, A0A1G8ZKY8), SAMN05216212_2478 (A0A1G9CE02)

Pathway: fatty acid biosynthesis (lipid metabolism) in Microbulbifer yueqingensis.
